# Degradation of flavonoids - Streptomyces halobius
KEGG pathway shau00946
Organism: Streptomyces halobius (Prokaryotes > Bacteria > Actinomycetota > Streptomyces)
Genes are placed on KEGG's reference pathway by orthology. The organism may not use every step.
Only part of this genome's gene assignments is listed here.
Class: Metabolism > Biosynthesis of other secondary metabolites

## Reactions
* Daidzin => Daidzein. Daidzin + H2O <=> Daidzein + beta-D-Glucose (R13051, EC 3.2.1.21). Catalysed by beta-glucosidase: K9S39_30155; beta-glucosidase: K9S39_29640.
* Genistin => Genistein. Genistin + H2O <=> Genistein + beta-D-Glucose (R13052, EC 3.2.1.21). Catalysed by beta-glucosidase: K9S39_30155; beta-glucosidase: K9S39_29640.
* Isoquercitrin => Quercetin. Isoquercitrin + H2O <=> Quercetin + beta-D-Glucose (R13065, EC 3.2.1.21). Catalysed by beta-glucosidase: K9S39_30155; beta-glucosidase: K9S39_29640.
* Naringenin 7-O-beta-D-glucoside => Naringenin. Naringenin 7-O-beta-D-glucoside + H2O <=> Naringenin + beta-D-Glucose (R13081, EC 3.2.1.21). Catalysed by beta-glucosidase: K9S39_30155; beta-glucosidase: K9S39_29640.
